Organism: Marinobacter salsuginis. Proteins placed by automatic annotation (unreviewed entries).

Sub-pathway: phosphatidylethanolamine from CDP-diacylglycerol
Step 2 of 2: phosphatidylserine decarboxylase (EC 4.1.1.65). Genes: psd (MS5N3_07290, A0A5M3PKA4)
  a 1,2-diacyl-sn-glycero-3-phospho-L-serine + H(+) = a 1,2-diacyl-sn-glycero-3-phosphoethanolamine + CO2 [RHEA:20828]

Pathway: phosphatidylethanolamine biosynthesis (phospholipid metabolism) in Marinobacter salsuginis.
